Polypeptide chain elongation in Mycoplasmopsis anatis 1340

Class: Protein biosynthesis. Proteins placed by automatic annotation (unreviewed entries).

Other members. Genes: efp (GIG_04044, F9QEI9)
